Organism: Sorghum bicolor. Proteins placed by automatic annotation (unreviewed entries).

Sub-pathway: (S)-dihydroorotate from bicarbonate
Step 1 of 3: carbamoyl-phosphate synthase (ammonia) (EC 6.3.4.16). Genes: SORBI_3003G193700 (C5XNR5)
  hydrogencarbonate + NH4(+) + 2 ATP = carbamoyl phosphate + 2 ADP + phosphate + 2 H(+) [RHEA:18029]
Step 2 of 3: aspartate carbamoyltransferase (EC 2.1.3.2). Genes: SORBI_3007G092200 (A0A1B6PGM0)
  carbamoyl phosphate + L-aspartate = N-carbamoyl-L-aspartate + phosphate + H(+) [RHEA:20013]
Step 3 of 3: dihydroorotase (EC 3.5.2.3). Genes: SORBI_3003G294100 (A0A1B6Q615)
  (S)-dihydroorotate + H2O = N-carbamoyl-L-aspartate + H(+) [RHEA:24296]

Sub-pathway: orotate from (S)-dihydroorotate (quinone route)
Step 1 of 1: dihydroorotate dehydrogenase (quinone) (EC 1.3.5.2). Genes: SORBI_3006G266200 (A0A1Z5RFU2)
  (S)-dihydroorotate + a quinone = orotate + a quinol [RHEA:30187]

Sub-pathway: UMP from orotate
Step 2 of 2: orotidine-5'-phosphate decarboxylase (EC 4.1.1.23); orotate phosphoribosyltransferase (EC 2.4.2.10). Genes: SORBI_3003G427300 (C5XHW8), SORBI_3003G427200 (A0A1B6Q869)
  orotidine 5'-phosphate + H(+) = UMP + CO2 [RHEA:11596]
  orotidine 5'-phosphate + diphosphate = orotate + 5-phospho-alpha-D-ribose 1-diphosphate [RHEA:10380]

Not placed at a step:
Other members. Genes: SORBI_3006G194150 (A0A1Z5RET9)

Pathway: UMP biosynthesis via de novo pathway (pyrimidine metabolism) in Sorghum bicolor.
